XMP biosynthesis via de novo pathway in Pseudomonas cavernae

Class: Purine metabolism. Proteins placed by automatic annotation (unreviewed entries).

Sub-pathway: XMP from IMP
Step 1 of 1: IMP dehydrogenase (EC 1.1.1.205). Genes: guaB (D3880_06060, A0A385Z2I3)
  IMP + NAD(+) + H2O = XMP + NADH + H(+) [RHEA:11708]
